Organism: Brassica rapa
Source: PlantRegMap
Method: promoter motif matches that lie in conserved elements or pass the FunTFBS conservation filter

Targets with a functional binding site (FunTFBS) (47):
LOC103828167, LOC103829236, LOC103829806, LOC103831115, LOC103831374, LOC103831686, LOC103832184, LOC103833955, LOC103834319, LOC103836652, LOC103836732, LOC103836879, LOC103837289, LOC103837636, LOC103838656, LOC103839057, LOC103841248, LOC103841438, LOC103842434, LOC103844197, LOC103845028, LOC103847362, LOC103848225, LOC103849243, LOC103849253,
LOC103849375, LOC103851041, LOC103851070, LOC103851707, LOC103852029, LOC103852865, LOC103854908, LOC103854964, LOC103864242, LOC103864281, LOC103864512, LOC103866440, LOC103866498, LOC103866959, LOC103868718, LOC103869754, LOC103871775, LOC103872460, LOC103872983, LOC103873628, LOC103873710, LOC103874751

Targets with a motif in a conserved element (174):
LOC103857846, LOC103855363, LOC103845155, LOC103861720, LOC103835095, LOC103857426, LOC103864048, LOC103831409, LOC103866879, LOC103869535, LOC103874803, LOC103870175, LOC103827579, LOC103870001, LOC103871751, LOC103843988, LOC103830498, LOC103835807, LOC103860689, LOC103863018, TRNAK-UUU, LOC103842924, LOC103865732, LOC103830461, LOC103863880,
LOC103865463, LOC103836884, LOC103857980, LOC103845038, LOC103867611, LOC103873256, LOC103855366, LOC103860634, LOC103849236, LOC103853098, LOC103864052, LOC103870804, LOC103874059, LOC103864461, LOC103840755, LOC103846256, LOC103835788, LOC103842561, LOC103834760, LOC103850888, LOC103861721, LOC103827978, LOC103845415, LOC103845636, LOC103869065,
LOC103846605, LOC103847152, LOC103855508, LOC103853934, LOC103830926, LOC103851270, LOC103871728, LOC103864778, LOC103869049, LOC103860377, LOC103861975, LOC103861927, LOC103829829, LOC103850278, LOC103843216, LOC103842409, LOC103845153, LOC103841260, LOC103869315, LOC103845637, LOC103865620, LOC103861462, LOC103868228, LOC103832590, LOC103837042,
LOC103863886, LOC103843925, LOC103852400, LOC103837437, LOC103844308, LOC103832083, LOC103854988, LOC103874589, LOC103853567, LOC103836028, LOC103832431, LOC103867171, LOC103838100, LOC103865291, LOC103870198, LOC103853941, LOC103846680, LOC103843202, LOC103859195, LOC103856662, LOC103859314, LOC103873904, LOC103869727, LOC103833037, LOC103863829,
LOC103872300, LOC103867412, LOC103855704, LOC103865143, LOC103875157, LOC103846969, LOC103829808, LOC103831369, LOC103867016, LOC103855141, LOC103872793, LOC103859197, LOC103839437, LOC103853206, LOC103860008, LOC103873525, LOC103866551, LOC103854906, LOC103870038, LOC103845416, LOC103862329, LOC103855046, LOC103851531, LOC103873724, LOC103828188,
LOC103846940, LOC103853568, LOC103846917, LOC103874591, TRNAV-AAC, LOC103860476, LOC103850062, LOC103836309, LOC103871479, LOC103851557, LOC103866949, LOC103834246, TRNAK-CUU, LOC103874362, LOC103830095, LOC103857107, LOC103850806, LOC103844239, LOC103853883, LOC103841644, LOC103859091, LOC103830323, LOC103865880, LOC103851252, LOC103864723,
LOC103875346, LOC103869406, LOC103844736, LOC103843819, LOC103847161, LOC103870862, LOC103841724, LOC103874494, LOC103831777, LOC103833878, LOC103872817, LOC103833035, LOC103861675, LOC103837104, LOC103849235, LOC103865481, LOC103848186, LOC103864291, LOC103843823, LOC103860638, LOC103870987, LOC103828397, LOC103869489, LOC103851461

Regulon: LOC103837880 targets
Product: MADS-box protein SVP
